Isoprenoid biosynthesis in Neokomagataea tanensis AH13 NBRC 106556

Genome GCF_006542335.1 (Alphaproteobacteria); 9 of 18 orthologous groups present.

- GpsA, Glycerol-3-phosphate dehydrogenase (COG0240; EC 1.1.1.94): D5366_RS07905 (WP_141493012.1, 336 aa)
  (1) sn-glycerol 3-phosphate + NAD(+) = dihydroxyacetone phosphate + NADH + H(+). (2) sn-glycerol 3-phosphate + NADP(+) = dihydroxyacetone phosphate + NADPH + H(+)
- Idi, Isopentenyldiphosphate isomerase (COG1443; EC 5.3.3.2): D5366_RS00555 (WP_141491843.1, 273 aa)
  isopentenyl diphosphate = dimethylallyl diphosphate
- Dxr, 1-deoxy-D-xylulose 5-phosphate reductoisomerase (COG0743; EC 1.1.1.267): D5366_RS05845 (WP_141493856.1, 406 aa)
  2-C-methyl-D-erythritol 4-phosphate + NADP(+) = 1-deoxy-D-xylulose 5-phosphate + NADPH + H(+)
- IspA, Geranylgeranyl pyrophosphate synthase (COG0142; EC 2.5.1.10): D5366_RS00855 (WP_141491888.1, 301 aa), D5366_RS09510 (WP_141493931.1, 339 aa)
  isopentenyl diphosphate + (2E)-geranyl diphosphate = (2E,6E)-farnesyl diphosphate + diphosphate
- IspD, 2-C-methyl-D-erythritol 4-phosphate cytidylyltransferase (COG1211; EC 2.7.7.60): D5366_RS02110 (WP_141492091.1, 261 aa), D5366_RS02530 (WP_141492163.1, 388 aa), D5366_RS04370 (WP_141492450.1, 240 aa)
  2-C-methyl-D-erythritol 4-phosphate + CTP + H(+) = 4-CDP-2-C-methyl-D-erythritol + diphosphate
- IspE, 4-diphosphocytidyl-2-C-methyl-D-erythritol 2-phosphate synthase (COG1947; EC 2.7.1.148): D5366_RS07565 (WP_141492957.1, 295 aa)
  4-CDP-2-C-methyl-D-erythritol + ATP = 4-CDP-2-C-methyl-D-erythritol 2-phosphate + ADP + H(+)
- IspF, 2-C-methyl-D-erythritol 2,4-cyclodiphosphate synthase (COG0245; EC 4.6.1.12): D5366_RS02530 (WP_141492163.1, 388 aa)
  4-CDP-2-C-methyl-D-erythritol 2-phosphate = 2-C-methyl-D-erythritol 2,4-cyclic diphosphate + CMP
- IspG, 4-hydroxy-3-methylbut-2-enyl diphosphate synthase IspG/GcpE (COG0821; EC 1.17.7.1;EC 1.17.7.3): D5366_RS00185 (WP_141491783.1, 381 aa)
  (2E)-4-hydroxy-3-methylbut-2-enyl diphosphate + 2 oxidized [2Fe-2S]-[ferredoxin] + H2O = 2-C-methyl-D-erythritol 2,4-cyclic diphosphate + 2 reduced [2Fe-2S]-[ferredoxin] + H(+); (2E)-4-hydroxy-3-methylbut-2-enyl diphosphate + oxidized [flavodoxin] + H2O + 2 H(+) = 2-C-methyl-D-erythritol 2,4-cyclic diphosphate + reduced [flavodoxin]
- IspH, 4-Hydroxy-3-methylbut-2-enyl diphosphate reductase IspH (COG0761; EC 1.17.7.4): D5366_RS01405 (WP_141491981.1, 340 aa)
  (1) isopentenyl diphosphate + 2 oxidized [2Fe-2S]-[ferredoxin] + H2O = (2E)-4-hydroxy-3-methylbut-2-enyl diphosphate + 2 reduced [2Fe-2S]-[ferredoxin] + 2 H(+). (2) dimethylallyl diphosphate + 2 oxidized [2Fe-2S]-[ferredoxin] + H2O = (2E)-4-hydroxy-3-methylbut-2-enyl diphosphate + 2 reduced [2Fe-2S]-[ferredoxin] + 2 H(+)
Not found in this genome: GlpA (COG0578), DAK1 (COG2376), GldA (COG0371), PksG (COG3425), HMG1 (COG1257), ERG12 (COG1577), ERG8 (COG3890), MVD1 (COG3407), LldD (COG1304)
